Thiamine diphosphate biosynthesis in Caenimonas koreensis DSM 17982

Class: Cofactor biosynthesis. Proteins placed by automatic annotation (unreviewed entries).

Sub-pathway: thiamine diphosphate from thiamine phosphate
Step 1 of 1: thiamine-phosphate kinase (EC 2.7.4.16). Genes: thiL (GHT07_18150, A0A844AXD1)
  thiamine phosphate + ATP = thiamine diphosphate + ADP [RHEA:15913]

Not placed at a step:
Other members. Genes: GHT07_13635 (A0A844B9X6)
